S-adenosylmethioninamine biosynthesis in Penicillium subrubescens

Class: Amine and polyamine biosynthesis. Proteins placed by automatic annotation (unreviewed entries).

Other members. Genes: PENSUB_7565 (A0A1Q5TL76)
